L-proline biosynthesis in Effusibacillus lacus

Class: Amino-acid biosynthesis. Proteins placed by automatic annotation (unreviewed entries).

Sub-pathway: L-glutamate 5-semialdehyde from L-glutamate
Step 1 of 2: glutamate 5-kinase (EC 2.7.2.11). Genes: proB (EFBL_0614, A0A292YKJ8)
  L-glutamate + ATP = L-glutamyl 5-phosphate + ADP [RHEA:14877]
Step 2 of 2: glutamate-5-semialdehyde dehydrogenase (EC 1.2.1.41). Genes: proA (EFBL_0615, A0A292YJB2)
  L-glutamate 5-semialdehyde + phosphate + NADP(+) = L-glutamyl 5-phosphate + NADPH + H(+) [RHEA:19541]

Sub-pathway: L-glutamate 5-semialdehyde from L-ornithine
Step 1 of 1: ornithine aminotransferase (EC 2.6.1.13). Genes: rocD (EFBL_2967, A0A292YQW6)
  a 2-oxocarboxylate + L-ornithine = L-glutamate 5-semialdehyde + an L-alpha-amino acid [RHEA:13877]

Sub-pathway: L-proline from L-glutamate 5-semialdehyde
Step 1 of 1: pyrroline-5-carboxylate reductase (EC 1.5.1.2). Genes: proC (EFBL_0616, A0A292YCD3)
  L-proline + NAD(+) = (S)-1-pyrroline-5-carboxylate + NADH + 2 H(+) [RHEA:14105]
  L-proline + NADP(+) = (S)-1-pyrroline-5-carboxylate + NADPH + 2 H(+) [RHEA:14109]
